L-homocysteine biosynthesis in Corynebacterium pseudotuberculosis C231

Class: Amino-acid biosynthesis. Proteins placed by automatic annotation (unreviewed entries).

Sub-pathway: L-homocysteine from S-adenosyl-L-homocysteine
Step 1 of 1: adenosylhomocysteinase (EC 3.13.2.1). Genes: ahcY (CPC231_02585, D9QET1)
  S-adenosyl-L-homocysteine + H2O = L-homocysteine + adenosine [RHEA:21708]
